Organism: Lotus japonicus
Source: MapMan bin assignment (PLAZA 5.0)

Genes assigned to this bin (1):
- Lj5g0022725

MapMan bin: Nucleotide metabolism > purines > catabolism > ureidoglycolate amidohydrolase
Identifier: 6.1.5.10
Parent bin: Nucleotide metabolism > purines > catabolism
